Heme O biosynthesis in Marinobacter salinus

Class: Porphyrin-containing compound metabolism. Proteins placed by automatic annotation (unreviewed entries).

Sub-pathway: heme O from protoheme
Step 1 of 1: heme o synthase (EC 2.5.1.141). Genes: cyoE (BKP64_14960, A0A1D9GPA3)
  heme b + (2E,6E)-farnesyl diphosphate + H2O = Fe(II)-heme o + diphosphate [RHEA:28070]
